A KEGG organism pathway
Organism: Erwinia sp. E602 (Prokaryotes > Bacteria > Enterobacteria > Erwinia)
Genes are placed on KEGG's reference pathway by orthology. The organism may not use every step.

## Reaction sequence 1
(1) L-Aspartate => 4-Phospho-L-aspartate. ATP + L-Aspartate <=> ADP + 4-Phospho-L-aspartate (R00480, EC 2.7.2.4). Catalysed by aspartate kinase: lysC (GKQ23_22000); bifunctional aspartokinase / homoserine dehydrogenase 1: thrA (GKQ23_20285); bifunctional aspartokinase / homoserine dehydrogenase 2: GKQ23_22760.
(2) 4-Phospho-L-aspartate => L-Aspartate 4-semialdehyde. L-Aspartate 4-semialdehyde + Orthophosphate + NADP+ <=> 4-Phospho-L-aspartate + NADPH + H+ (R02291, EC 1.2.1.11). Catalysed by aspartate-semialdehyde dehydrogenase: asd (GKQ23_02690).
(3) L-Aspartate 4-semialdehyde => (2S,4S)-4-Hydroxy-2,3,4,5-tetrahydrodipicolinate. L-Aspartate 4-semialdehyde + Pyruvate <=> (2S,4S)-4-Hydroxy-2,3,4,5-tetrahydrodipicolinate + H2O (R10147, EC 4.3.3.7). Catalysed by 4-hydroxy-tetrahydrodipicolinate synthase: dapA (GKQ23_07275), GKQ23_08560.
(4) (2S,4S)-4-Hydroxy-2,3,4,5-tetrahydrodipicolinate => 2,3,4,5-Tetrahydrodipicolinate. 2,3,4,5-Tetrahydrodipicolinate + NAD+ + H2O <=> (2S,4S)-4-Hydroxy-2,3,4,5-tetrahydrodipicolinate + NADH + H+ (R04198, EC 1.17.1.8). Catalysed by 4-hydroxy-tetrahydrodipicolinate reductase: dapB (GKQ23_20180). Alternatively: 2,3,4,5-Tetrahydrodipicolinate + NADP+ + H2O <=> (2S,4S)-4-Hydroxy-2,3,4,5-tetrahydrodipicolinate + NADPH + H+ (R04199, EC 1.17.1.8). Catalysed by 4-hydroxy-tetrahydrodipicolinate reductase: dapB.
(5) 2,3,4,5-Tetrahydrodipicolinate => N-Succinyl-2-L-amino-6-oxoheptanedioate. Succinyl-CoA + 2,3,4,5-Tetrahydrodipicolinate + H2O <=> CoA + N-Succinyl-2-L-amino-6-oxoheptanedioate (R04365, EC 2.3.1.117). Catalysed by 2,3,4,5-tetrahydropyridine-2,6-dicarboxylate N-succinyltransferase: dapD (GKQ23_19440).
(6) N-Succinyl-2-L-amino-6-oxoheptanedioate <=> N-Succinyl-LL-2,6-diaminoheptanedioate. N-Succinyl-LL-2,6-diaminoheptanedioate + 2-Oxoglutarate <=> N-Succinyl-2-L-amino-6-oxoheptanedioate + L-Glutamate (R04475, EC 2.6.1.17). Catalysed by acetylornithine/N-succinyldiaminopimelate aminotransferase: astC (GKQ23_02920).
(7) N-Succinyl-LL-2,6-diaminoheptanedioate => LL-2,6-Diaminoheptanedioate. N-Succinyl-LL-2,6-diaminoheptanedioate + H2O <=> Succinate + LL-2,6-Diaminoheptanedioate (R02734, EC 3.5.1.18). Catalysed by succinyl-diaminopimelate desuccinylase: GKQ23_01020, dapE (GKQ23_07310).
(8) LL-2,6-Diaminoheptanedioate <=> meso-2,6-Diaminoheptanedioate (R02735, EC 5.1.1.7). Catalysed by diaminopimelate epimerase: dapF (GKQ23_22450).
(9) meso-2,6-Diaminoheptanedioate => L-Lysine. meso-2,6-Diaminoheptanedioate <=> L-Lysine + CO2 (R00451, EC 4.1.1.20). Catalysed by diaminopimelate decarboxylase: lysA (GKQ23_05475).

## Further reactions
- 2-Oxoadipate <=> L-2-Aminoadipate. L-2-Aminoadipate + 2-Oxoglutarate <=> 2-Oxoadipate + L-Glutamate (R01939, EC 2.6.1.39). Catalysed by 2-aminoadipate transaminase: GKQ23_11405.
- meso-2,6-Diaminoheptanedioate => UDP-N-acetylmuramoyl-L-alanyl-gamma-D-glutamyl-meso-2,6-diaminopimelate. ATP + UDP-N-acetylmuramoyl-L-alanyl-D-glutamate + meso-2,6-Diaminoheptanedioate <=> ADP + Orthophosphate + UDP-N-acetylmuramoyl-L-alanyl-gamma-D-glutamyl-meso-2,6-diaminopimelate (R02788, EC 6.3.2.13). Catalysed by UDP-N-acetylmuramoyl-L-alanyl-D-glutamate--2,6-diaminopimelate ligase: murE (GKQ23_20015).
- UDP-N-acetylmuramoyl-L-alanyl-gamma-D-glutamyl-meso-2,6-diaminopimelate => UDP-N-acetylmuramoyl-L-alanyl-D-glutamyl-6-carboxy-L-lysyl-D-alanyl-D-alanine. ATP + UDP-N-acetylmuramoyl-L-alanyl-gamma-D-glutamyl-meso-2,6-diaminopimelate + D-Alanyl-D-alanine <=> ADP + Orthophosphate + UDP-N-acetylmuramoyl-L-alanyl-D-glutamyl-6-carboxy-L-lysyl-D-alanyl-D-alanine (R04617, EC 6.3.2.10). Catalysed by UDP-N-acetylmuramoyl-tripeptide--D-alanyl-D-alanine ligase: murF (GKQ23_20010).
- L-Homoserine <=> L-Aspartate 4-semialdehyde. L-Homoserine + NAD+ <=> L-Aspartate 4-semialdehyde + NADH + H+ (R01773, EC 1.1.1.3). Catalysed by bifunctional aspartokinase / homoserine dehydrogenase 1: thrA; bifunctional aspartokinase / homoserine dehydrogenase 2: GKQ23_22760.
- L-Homoserine <=> L-Aspartate 4-semialdehyde. L-Homoserine + NADP+ <=> L-Aspartate 4-semialdehyde + NADPH + H+ (R01775, EC 1.1.1.3). Catalysed by bifunctional aspartokinase / homoserine dehydrogenase 1: thrA; bifunctional aspartokinase / homoserine dehydrogenase 2: GKQ23_22760.

## Other genes on the map
- GKQ23_16820

The pathway described above: Lysine biosynthesis - Erwinia sp. E602
KEGG pathway erwe00300
Class: Metabolism > Amino acid metabolism

## Modules complete in this genome
- Lysine biosynthesis, succinyl-DAP pathway, aspartate => lysine (M00016)
